alpha-Linolenic acid metabolism - Halarcobacter anaerophilus
KEGG pathway aana00592
Organism: Halarcobacter anaerophilus (Prokaryotes > Bacteria > Campylobacterota > Halarcobacter)
Genes are placed on KEGG's reference pathway by orthology. The organism may not use every step.
Class: Metabolism > Lipid metabolism

Reactions
Phosphatidylcholine => (9Z,12Z,15Z)-Octadecatrienoic acid. Phosphatidylcholine + H2O <=> 1-Acyl-sn-glycero-3-phosphocholine + (9Z,12Z,15Z)-Octadecatrienoic acid (R07859, EC 3.1.1.4). Catalysed by phospholipase A1/A2: pldA (AANAER_1944).
Phosphatidylcholine => (9Z,12Z,15Z)-Octadecatrienoic acid. Phosphatidylcholine + H2O <=> 2-Acyl-sn-glycero-3-phosphocholine + (9Z,12Z,15Z)-Octadecatrienoic acid (R07860, EC 3.1.1.32). Catalysed by phospholipase A1/A2: pldA.

Compounds on the reference map, across all species
Phosphatidylcholine; (9S,13S,15Z)-12-Oxophyto-10,15-dienoate; (9Z,15Z)-(13S)-12,13-Epoxyoctadeca-9,11,15-trienoic acid; (9S,13S,15Z)-12-Oxo-10,11-dihydrophyto-15-enoate; 13(S)-HPOT; (9Z,12Z,15Z)-Octadecatrienoic acid; (-)-Jasmonic acid; 3-Hexenol; Methyl jasmonate; Stearidonic acid; Traumatic acid; Traumatin; 3-Hexenal; 12-Oxo-9(Z)-dodecenoic acid; 13(S)-HOT; (+)-7-Isojasmonic acid; (+)-7-Isomethyljasmonate; Etherolenic acid; Colnelenic acid; 9(S)-HPOT; 9-Oxononanoic acid; 3,6-Nonadienal; 9,10-EOT; 10-OPDA; 9(S)-HOT; OPC8-CoA; trans-2-Enoyl-OPC8-CoA; 3-Oxo-OPC8-CoA; OPC6-CoA; trans-2-Enoyl-OPC6-CoA; 3-Oxo-OPC6-CoA; OPC4-CoA; trans-2-Enoyl-OPC4-CoA; 3-Oxo-OPC4-CoA; (+)-7-Isojasmonic acid CoA; 2(R)-HPOT; 2(R)-HOT; Heptadecatrienal; Norlinolenic acid; Volicitin; 17-Hydroxylinolenic acid; (3Z)-Hex-3-en-1-yl acetate; 9-Hydroxy-12-oxo-10(E),15(Z)-octadecadienoic acid; 9-Hydroxy-12-oxo-15(Z)-octadecenoic acid
